Organism: Nonomuraea muscovyensis. Proteins placed by automatic annotation (unreviewed entries).

Other members. Genes: prcA (FHU36_004884, A0A7X0C4F8), prcB (FHU36_004885, A0A7X0C4F9), pup (FHU36_004889, A0A7X0C7W0), pafA (FHU36_004881, A0A7X0F150)

Pathway: proteasomal Pup-dependent pathway (protein degradation) in Nonomuraea muscovyensis.
